Pathway: SNARE interactions in vesicular transport - Lagenorhynchus albirostris (white-beaked dolphin)
KEGG pathway lalb04130
Organism: Lagenorhynchus albirostris (white-beaked dolphin) (Eukaryotes > Animals > Mammals > Artiodactyla)
Projected from a reference pathway through KEGG orthologs, so not all of it need apply to this organism.
Class: Genetic Information Processing > Folding, sorting and degradation

Interactions and regulation (reference wiring, genes placed by orthology)
- VAMP1/VAMP2/VAMP3 activates the complex of SNAP23 + STX1A group (STX1A, STX2, STX1B, STX3, STX4).
- VAMP4 activates the complex of SNAP23 + STX1A group.
- VAMP4 activates the complex of STX16 + STX6 + VTI1A/VTI1B.
- YKT6 activates the complex of VTI1A/VTI1B + STX7.
- BET1/BET1L/132524971 [BET1] activates the complex of SEC22B + GOSR2 + STX5.
- SEC22B activates the complex of BNIP1 + USE1 + STX18.

Genes
- STX1A (132505156): syntaxin 1A [K04560]
- STX2 (132504087): syntaxin 1B/2/3 [K08486]
- STX1B (132505366): syntaxin 1B/2/3 [K08486]
- STX3 (132525768): syntaxin 1B/2/3 [K08486]
- STX19 (132521254): syntaxin 11 [K08487]
- STX11 (132530282): syntaxin 11 [K08487]
- STX7 (132530551): syntaxin 7 [K08488]
- STX16 (132506333): syntaxin 16 [K08489]
- STX5 (132525713): syntaxin 5 [K08490]
- STX17 (132523485): syntaxin 17 [K08491]
- STX18 (132519956): syntaxin 18 [K08492]
- VTI1A (132507017): vesicle transport through interaction with t-SNAREs 1 [K08493]
- VTI1B (132515013): vesicle transport through interaction with t-SNAREs 1 [K08493]
- GOSR1 (132511122): Golgi SNAP receptor complex member 1 [K08495]
- GOSR2 (132511056): Golgi SNAP receptor complex member 2 [K08496]
- BNIP1 (132518593): protein transport protein SEC20 [K08497]
- STX6 (132510270): syntaxin 6 [K08498]
- BET1 (132524248): blocked early in transport 1 [K08504]
- 132524971: blocked early in transport 1 [K08504]
- BET1L (132525472): blocked early in transport 1 [K08504]
- USE1 (132517443): unconventional SNARE in the endoplasmic reticulum protein 1 [K08507]
- SNAP23 (132519915): synaptosomal-associated protein 23 [K08508]
- SNAP29 (132503929): synaptosomal-associated protein 29 [K08509]
- VAMP1 (132530048): vesicle-associated membrane protein 1 [K08510]
- VAMP8 (132531749): vesicle-associated membrane protein 8 [K08512]
- VAMP4 (132510812): vesicle-associated membrane protein 4 [K08513]
- VAMP5 (132531101): vesicle-associated membrane protein 5 [K08514]
- VAMP7 (132512931): vesicle-associated membrane protein 7 [K08515]
- 132519260: vesicle-associated membrane protein 7 [K08515]
- YKT6 (132524867): synaptobrevin homolog YKT6 [K08516]
- SEC22B (132514456): vesicle transport protein SEC22 [K08517]
- STX4 (132505280): syntaxin 4 [K13502]
- VAMP2 (132511285): vesicle-associated membrane protein 2 [K13504]
- VAMP3 (132515271): vesicle-associated membrane protein 3 [K13505]
